Organism: Carpinus fangiana
Source: MapMan bin assignment (PLAZA 5.0)

Component PSF1 (1):
Cfa001997

Component PSF3 (2):
Cfa001322, Cfa027228

MapMan bin: Cell cycle organisation > DNA replication > initiation > GINS DNA replication fork maintenance complex
Identifier: 13.2.2.5
Parent bin: Cell cycle organisation > DNA replication > initiation
Child terms with annotated genes: Cell cycle organisation > DNA replication > initiation > GINS DNA replication fork maintenance complex > component PSF1 (1); Cell cycle organisation > DNA replication > initiation > GINS DNA replication fork maintenance complex > component PSF3 (2)
